Thiamine diphosphate biosynthesis in Rhodothermus profundi

Class: Cofactor biosynthesis. Proteins placed by automatic annotation (unreviewed entries).

Sub-pathway: thiamine phosphate from 4-amino-2-methyl-5-diphosphomethylpyrimidine and 4-methyl-5-(2-phosphoethyl)-thiazole
Step 1 of 1: thiamine phosphate synthase (EC 2.5.1.3). Genes: thiE (SAMN04488087_0222, A0A1M6PKQ4)
  2-[(2R,5Z)-2-carboxy-4-methylthiazol-5(2H)-ylidene]ethyl phosphate + 4-amino-2-methyl-5-(diphosphooxymethyl)pyrimidine + 2 H(+) = thiamine phosphate + CO2 + diphosphate [RHEA:47844]
  4-methyl-5-(2-phosphooxyethyl)-thiazole + 4-amino-2-methyl-5-(diphosphooxymethyl)pyrimidine + H(+) = thiamine phosphate + diphosphate [RHEA:22328]
  2-(2-carboxy-4-methylthiazol-5-yl)ethyl phosphate + 4-amino-2-methyl-5-(diphosphooxymethyl)pyrimidine + 2 H(+) = thiamine phosphate + CO2 + diphosphate [RHEA:47848]
Step 1 of 1: thiamine phosphate synthase (EC 2.5.1.3). Genes: thiE (SAMN04488087_1362, A0A1M6TEB0)
  2-[(2R,5Z)-2-carboxy-4-methylthiazol-5(2H)-ylidene]ethyl phosphate + 4-amino-2-methyl-5-(diphosphooxymethyl)pyrimidine + 2 H(+) = thiamine phosphate + CO2 + diphosphate [RHEA:47844]
  2-(2-carboxy-4-methylthiazol-5-yl)ethyl phosphate + 4-amino-2-methyl-5-(diphosphooxymethyl)pyrimidine + 2 H(+) = thiamine phosphate + CO2 + diphosphate [RHEA:47848]
  4-methyl-5-(2-phosphooxyethyl)-thiazole + 4-amino-2-methyl-5-(diphosphooxymethyl)pyrimidine + H(+) = thiamine phosphate + diphosphate [RHEA:22328]

Sub-pathway: thiamine diphosphate from thiamine phosphate
Step 1 of 1: thiamine-phosphate kinase (EC 2.7.4.16). Genes: thiL (SAMN04488087_1632, A0A1M6UBH2)
  thiamine phosphate + ATP = thiamine diphosphate + ADP [RHEA:15913]

Not placed at a step:
Member: tRNA uracil 4-sulfurtransferase (EC 2.8.1.4). Genes: thiI (SAMN04488087_0478, A0A1M6Q6G0)
  [ThiI sulfur-carrier protein]-S-sulfanyl-L-cysteine + a uridine in tRNA + 2 reduced [2Fe-2S]-[ferredoxin] + ATP + H(+) = [ThiI sulfur-carrier protein]-L-cysteine + a 4-thiouridine in tRNA + 2 oxidized [2Fe-2S]-[ferredoxin] + AMP + diphosphate [RHEA:24176]
  [ThiS sulfur-carrier protein]-C-terminal Gly-Gly-AMP + S-sulfanyl-L-cysteinyl-[cysteine desulfurase] + AH2 = [ThiS sulfur-carrier protein]-C-terminal-Gly-aminoethanethioate + L-cysteinyl-[cysteine desulfurase] + A + AMP + 2 H(+) [RHEA:43340]
Member: phosphomethylpyrimidine synthase (EC 4.1.99.17). Genes: thiC (SAMN04488087_2680, A0A1M6XRN7)
  5-amino-1-(5-phospho-beta-D-ribosyl)imidazole + S-adenosyl-L-methionine = 4-amino-2-methyl-5-(phosphooxymethyl)pyrimidine + CO + 5'-deoxyadenosine + formate + L-methionine + 3 H(+) [RHEA:24840]
Member: thiazole synthase (EC 2.8.1.10). Genes: thiG (SAMN04488087_1363, A0A1M6TEJ1)
  [ThiS sulfur-carrier protein]-C-terminal-Gly-aminoethanethioate + 2-iminoacetate + 1-deoxy-D-xylulose 5-phosphate = [ThiS sulfur-carrier protein]-C-terminal Gly-Gly + 2-[(2R,5Z)-2-carboxy-4-methylthiazol-5(2H)-ylidene]ethyl phosphate + 2 H2O + H(+) [RHEA:26297]
Member: aminopyrimidine aminohydrolase (EC 3.5.99.2). Genes: SAMN04488087_1582 (A0A1M6TY14)
  4-amino-5-aminomethyl-2-methylpyrimidine + H2O = 4-amino-5-hydroxymethyl-2-methylpyrimidine + NH4(+) [RHEA:31799]
  thiamine + H2O = 5-(2-hydroxyethyl)-4-methylthiazole + 4-amino-5-hydroxymethyl-2-methylpyrimidine + H(+) [RHEA:17509]
Other members. Genes: SAMN04488087_1365 (A0A1M6TEW5)
